Organism: Equus caballus

Ligands in cell-cell communication lists:
- NXNL1: listed by ConnectomeDB2025; inferred from the human pair; PMID 25957687
- PPIA: listed by ConnectomeDB2025; inferred from the human pair; PMID 22631225
- S100A9: listed by ConnectomeDB2025; inferred from the human pair; PMID 27388991

Receptor: BSG